One subsystem of EMBL GEMs Salegentibacter salegens ACAM 48, a genome-scale metabolic model of Salegentibacter salegens ACAM 48: 109 reactions and 11 genes.
The model file names no subsystems; reactions are grouped by the subsystem or pathway that their identifiers have in BiGG, VMH, KEGG or MetaCyc, so a group may be only a fragment of its pathway.

reaction | equation | compartment | EC | gene rule | PMID
2-acyl-glycerophospho-glycerol acyltransferase (n-C12:0) | 2-Acyl-sn-glycero-3-phosphoglycerol (n-C12:0) + ATP + Dodecanoate (n-C12:0) => AMP + Phosphatidylglycerol (didodecanoyl, n-C12:0) + Diphosphate | cytosol | - | - | -
2-acyl-glycerophospho-glycerol acyltransferase (n-C14:0) | 2-Acyl-sn-glycero-3-phosphoglycerol (n-C14:0) + ATP + Tetradecanoate (n-C14:0) => AMP + Phosphatidylglycerol (ditetradecanoyl, n-C14:0) + Diphosphate | cytosol | - | - | -
2-acyl-glycerophospho-glycerol acyltransferase (n-C14:1) | 2-Acyl-sn-glycero-3-phosphoglycerol (n-C14:1) + ATP + Tetradecenoate (n-C14:1) => AMP + Phosphatidylglycerol (ditetradec-7-enoyl, n-C14:1) + Diphosphate | cytosol | - | - | -
2-acyl-glycerophospho-glycerol acyltransferase (n-C16:1) | 2-Acyl-sn-glycero-3-phosphoglycerol (n-C16:1) + ATP + Hexadecenoate (n-C16:1) => AMP + Phosphatidylglycerol (dihexadec-9-enoyl, n-C16:1) + Diphosphate | cytosol | - | - | -
2-acyl-glycerophospho-glycerol acyltransferase (n-C18:0) | 2-Acyl-sn-glycero-3-phosphoglycerol (n-C18:0) + ATP + Octadecanoate (n-C18:0) => AMP + Phosphatidylglycerol (dioctadecanoyl, n-C18:0) + Diphosphate | cytosol | - | - | -
2-acyl-glycerophospho-glycerol acyltransferase (n-C18:1) | 2-Acyl-sn-glycero-3-phosphoglycerol (n-C18:1) + ATP + Octadecenoate (n-C18:1) => AMP + Phosphatidylglycerol (dioctadec-11-enoyl, n-C18:1) + Diphosphate | cytosol | - | - | -
Acyl-(acyl carrier protein):phosphate acyltransferase (C18:0) | H+ + Octadecanoyl-ACP (n-C18:0ACP) + Phosphate => Acyl carrier protein + Octadecanoyl-phosphate (n-C18:0) | cytosol | - | - | -
Acyl-phosphate:glycerol-3-phosphate acyltransferase (C18:0) | Glycerol 3-phosphate + Octadecanoyl-phosphate (n-C18:0) => 1-octadecanoyl-sn-glycerol 3-phosphate + H+ + Phosphate | cytosol | - | - | -
1-octadecanoyl-sn-glycerol 3-phosphate O-acyltransferase (n-C18:0) | 1-octadecanoyl-sn-glycerol 3-phosphate + Octadecanoyl-ACP (n-C18:0ACP) => Acyl carrier protein + 1,2-dioctadecanoyl-sn-glycerol 3-phosphate | cytosol | 2.3.1.51 | WP_079735524.1 or WP_079735565.1 | -
CDP-diacylglycerol synthetase (n-C18:0) | CTP + H+ + 1,2-dioctadecanoyl-sn-glycerol 3-phosphate => CDP-1,2-dioctadecanoylglycerol + Diphosphate | cytosol | 2.7.7.41 | WP_079734544.1 or WP_079736344.1 | -
Phosphatidylglycerol synthase (n-C18:0) | CDP-1,2-dioctadecanoylglycerol + Glycerol 3-phosphate => CMP + H+ + Phosphatidylglycerophosphate (dioctadecanoyl, n-C18:0) | cytosol | 2.7.8.5 | - | -
Phosphatidylserine syntase (n-C18:0) | CDP-1,2-dioctadecanoylglycerol + L-Serine => CMP + H+ + Phosphatidylserine (dioctadecanoyl, n-C18:0) | cytosol | 2.7.8.8 | WP_079736044.1 | -
Phosphatidylserine decarboxylase (n-C18:0) | H+ + Phosphatidylserine (dioctadecanoyl, n-C18:0) => CO2 + Phosphatidylethanolamine (dioctadecanoyl, n-C18:0) | cytosol | 4.1.1.65 | WP_079736343.1 | -
Glycerophosphodiester phosphodiesterase (Glycerophosphoethanolamine) | Sn-Glycero-3-phosphoethanolamine + H2O => Ethanolamine + Glycerol 3-phosphate + H+ | cytosol | 3.1.4.46 | WP_079735769.1 or WP_079736617.1 | -
Glycerol-3-phosphate acyltransferase (C12:0) | Dodecanoyl-ACP (n-C12:0ACP) + Glycerol 3-phosphate => 1-dodecanoyl-sn-glycerol 3-phosphate + Acyl carrier protein | cytosol | 2.3.1.15 | - | -
1-tetradecanoyl-sn-glycerol 3-phosphate O-acyltransferase (n-C12:0) | 1-dodecanoyl-sn-glycerol 3-phosphate + Dodecanoyl-ACP (n-C12:0ACP) => Acyl carrier protein + 1,2-didodecanoyl-sn-glycerol 3-phosphate | cytosol | 2.3.1.51 | WP_079735524.1 or WP_079735565.1 | -
CDP-diacylglycerol synthetase (n-C12:0) | CTP + H+ + 1,2-didodecanoyl-sn-glycerol 3-phosphate => CDP-1,2-didodecanoylglycerol + Diphosphate | cytosol | 2.7.7.41 | WP_079734544.1 or WP_079736344.1 | -
Phosphatidylglycerol synthase (n-C12:0) | CDP-1,2-didodecanoylglycerol + Glycerol 3-phosphate => CMP + H+ + Phosphatidylglycerophosphate (didodecanoyl, n-C12:0) | cytosol | 2.7.8.5 | - | -
Phosphatidylserine syntase (n-C12:0) | CDP-1,2-didodecanoylglycerol + L-Serine => CMP + H+ + Phosphatidylserine (didodecanoyl, n-C12:0) | cytosol | 2.7.8.8 | WP_079736044.1 | -
Phosphatidylserine decarboxylase (n-C12:0) | H+ + Phosphatidylserine (didodecanoyl, n-C12:0) => CO2 + Phosphatidylethanolamine (didodecanoyl, n-C12:0) | cytosol | 4.1.1.65 | WP_079736343.1 | -
Glycerol-3-phosphate acyltransferase (C14:0) | Glycerol 3-phosphate + Myristoyl-ACP (n-C14:0ACP) => 1-tetradecanoyl-sn-glycerol 3-phosphate + Acyl carrier protein | cytosol | 2.3.1.15 | - | -
1-tetradecanoyl-sn-glycerol 3-phosphate O-acyltransferase (n-C14:0) | 1-tetradecanoyl-sn-glycerol 3-phosphate + Myristoyl-ACP (n-C14:0ACP) => Acyl carrier protein + 1,2-ditetradecanoyl-sn-glycerol 3-phosphate | cytosol | 2.3.1.51 | WP_079735524.1 or WP_079735565.1 | -
CDP-diacylglycerol synthetase (n-C14:0) | CTP + H+ + 1,2-ditetradecanoyl-sn-glycerol 3-phosphate => CDP-1,2-ditetradecanoylglycerol + Diphosphate | cytosol | 2.7.7.41 | WP_079734544.1 or WP_079736344.1 | -
Phosphatidylglycerol synthase (n-C14:0) | CDP-1,2-ditetradecanoylglycerol + Glycerol 3-phosphate => CMP + H+ + Phosphatidylglycerophosphate (ditetradecanoyl, n-C14:0) | cytosol | - | - | -
Phosphatidylserine syntase (n-C14:0) | CDP-1,2-ditetradecanoylglycerol + L-Serine => CMP + H+ + Phosphatidylserine (ditetradecanoyl, n-C14:0) | cytosol | - | WP_079736044.1 | -
Phosphatidylserine decarboxylase (n-C14:0) | H+ + Phosphatidylserine (ditetradecanoyl, n-C14:0) => CO2 + Phosphatidylethanolamine (ditetradecanoyl, n-C14:0) | cytosol | - | WP_079736343.1 | -
Glycerol-3-phosphate acyltransferase (C14:1) | Glycerol 3-phosphate + Cis-tetradec-7-enoyl-[acyl-carrier protein] (n-C14:1) => 1-tetradec-7-enoyl-sn-glycerol 3-phosphate + Acyl carrier protein | cytosol | 2.3.1.15 | - | -
1-tetradec-7-enoyl-sn-glycerol 3-phosphate O-acyltransferase (n-C14:1) | 1-tetradec-7-enoyl-sn-glycerol 3-phosphate + Cis-tetradec-7-enoyl-[acyl-carrier protein] (n-C14:1) => Acyl carrier protein + 1,2-ditetradec-7-enoyl-sn-glycerol 3-phosphate | cytosol | 2.3.1.51 | WP_079735524.1 | -
CDP-diacylglycerol synthetase (n-C14:1) | CTP + H+ + 1,2-ditetradec-7-enoyl-sn-glycerol 3-phosphate => CDP-1,2-ditetradec-7-enoylglycerol + Diphosphate | cytosol | 2.7.7.41 | WP_079736344.1 | -
Phosphatidylglycerol synthase (n-C14:1) | CDP-1,2-ditetradec-7-enoylglycerol + Glycerol 3-phosphate => CMP + H+ + Phosphatidylglycerophosphate (ditetradec-7-enoyl, n-C14:1) | cytosol | - | - | -
Phosphatidylserine syntase (n-C14:1) | CDP-1,2-ditetradec-7-enoylglycerol + L-Serine => CMP + H+ + Phosphatidylserine (ditetradec-7-enoyl, n-C14:1) | cytosol | - | - | -
Phosphatidylserine decarboxylase (n-C14:1) | H+ + Phosphatidylserine (ditetradec-7-enoyl, n-C14:1) => CO2 + Phosphatidylethanolamine (ditetradec-7-enoyl, n-C14:1) | cytosol | - | WP_079736343.1 | -
Glycerol-3-phosphate acyltransferase (C16:0) | Glycerol 3-phosphate + Palmitoyl-ACP (n-C16:0ACP) => 1-hexadecanoyl-sn-glycerol 3-phosphate + Acyl carrier protein | cytosol | 2.3.1.15 | - | -
1-hexadecanoyl-sn-glycerol 3-phosphate O-acyltransferase (n-C16:0) | 1-hexadecanoyl-sn-glycerol 3-phosphate + Palmitoyl-ACP (n-C16:0ACP) => Acyl carrier protein + 1,2-dihexadecanoyl-sn-glycerol 3-phosphate | cytosol | 2.3.1.51 | WP_079735524.1 or WP_079735565.1 | -
CDP-diacylglycerol synthetase (n-C16:0) | CTP + H+ + 1,2-dihexadecanoyl-sn-glycerol 3-phosphate => CDP-1,2-dihexadecanoylglycerol + Diphosphate | cytosol | 2.7.7.41 | WP_079734544.1 or WP_079736344.1 | -
Phosphatidylglycerol synthase (n-C16:0) | CDP-1,2-dihexadecanoylglycerol + Glycerol 3-phosphate => CMP + H+ + Phosphatidylglycerophosphate (dihexadecanoyl, n-C16:0) | cytosol | 2.7.8.5 | - | -
Phosphatidylglycerol phosphate phosphatase (n-C16:0) | H2O + Phosphatidylglycerophosphate (dihexadecanoyl, n-C16:0) => Phosphatidylglycerol (dihexadecanoyl, n-C16:0) + Phosphate | cytosol | 3.1.3.27 | - | -
Phosphatidylserine syntase (n-C16:0) | CDP-1,2-dihexadecanoylglycerol + L-Serine => CMP + H+ + Phosphatidylserine (dihexadecanoyl, n-C16:0) | cytosol | 2.7.8.8 | WP_079736044.1 | -
Phosphatidylserine decarboxylase (n-C16:0) | H+ + Phosphatidylserine (dihexadecanoyl, n-C16:0) => CO2 + Phosphatidylethanolamine (dihexadecanoyl, n-C16:0) | cytosol | 4.1.1.65 | WP_079736343.1 | -
Glycerol-3-phosphate acyltransferase (C16:1) | Glycerol 3-phosphate + Cis-hexadec-9-enoyl-[acyl-carrier protein] (n-C16:1) => 1-hexadec-9-enoyl-sn-glycerol 3-phosphate + Acyl carrier protein | cytosol | 2.3.1.15 | - | -
1-hexadec-7-enoyl-sn-glycerol 3-phosphate O-acyltransferase (n-C16:1) | 1-hexadec-9-enoyl-sn-glycerol 3-phosphate + Cis-hexadec-9-enoyl-[acyl-carrier protein] (n-C16:1) => Acyl carrier protein + 1,2-dihexadec-9-enoyl-sn-glycerol 3-phosphate | cytosol | 2.3.1.51 | WP_079735524.1 or WP_079735565.1 | -
CDP-diacylglycerol synthetase (n-C16:1) | CTP + H+ + 1,2-dihexadec-9-enoyl-sn-glycerol 3-phosphate => CDP-1,2-dihexadec-9-enoylglycerol + Diphosphate | cytosol | 2.7.7.41 | WP_079734544.1 or WP_079736344.1 | -
Phosphatidylglycerol synthase (n-C16:1) | CDP-1,2-dihexadec-9-enoylglycerol + Glycerol 3-phosphate => CMP + H+ + Phosphatidylglycerophosphate (dihexadec-9-enoyl, n-C16:1) | cytosol | 2.7.8.5 | - | -
Phosphatidylserine syntase (n-C16:1) | CDP-1,2-dihexadec-9-enoylglycerol + L-Serine => CMP + H+ + Phosphatidylserine (dihexadec-9-enoyl, n-C16:1) | cytosol | 2.7.8.8 | WP_079736044.1 | -
Phosphatidylserine decarboxylase (n-C16:1) | H+ + Phosphatidylserine (dihexadec-9-enoyl, n-C16:1) => CO2 + Phosphatidylethanolamine (dihexadec-9enoyl, n-C16:1) | cytosol | 4.1.1.65 | WP_079736343.1 | -
Glycerol-3-phosphate acyltransferase (C18:0) | Glycerol 3-phosphate + Octadecanoyl-ACP (n-C18:0ACP) => 1-octadecanoyl-sn-glycerol 3-phosphate + Acyl carrier protein | cytosol | 2.3.1.15 | - | -
Glycerol-3-phosphate acyltransferase (C18:1) | Glycerol 3-phosphate + Cis-octadec-11-enoyl-[acyl-carrier protein] (n-C18:1) => 1-octadec-11-enoyl-sn-glycerol 3-phosphate + Acyl carrier protein | cytosol | 2.3.1.15 | - | -
1-octadec-7-enoyl-sn-glycerol 3-phosphate O-acyltransferase (n-C18:1) | 1-octadec-11-enoyl-sn-glycerol 3-phosphate + Cis-octadec-11-enoyl-[acyl-carrier protein] (n-C18:1) => Acyl carrier protein + 1,2-dioctadec-11-enoyl-sn-glycerol 3-phosphate | cytosol | 2.3.1.51 | WP_079735524.1 or WP_079735565.1 | -
CDP-diacylglycerol synthetase (n-C18:1) | CTP + H+ + 1,2-dioctadec-11-enoyl-sn-glycerol 3-phosphate => CDP-1,2-dioctadec-11-enoylglycerol + Diphosphate | cytosol | 2.7.7.41 | WP_079734544.1 or WP_079736344.1 | -
Phosphatidylglycerol synthase (n-C18:1) | CDP-1,2-dioctadec-11-enoylglycerol + Glycerol 3-phosphate => CMP + H+ + Phosphatidylglycerophosphate (dioctadec-11-enoyl, n-C18:1) | cytosol | 2.7.8.5 | - | -
Phosphatidylserine syntase (n-C18:1) | CDP-1,2-dioctadec-11-enoylglycerol + L-Serine => CMP + H+ + Phosphatidylserine (dioctadec-11-enoyl, n-C18:1) | cytosol | 2.7.8.8 | WP_079736044.1 | -
Phosphatidylserine decarboxylase (n-C18:1) | H+ + Phosphatidylserine (dioctadec-11-enoyl, n-C18:1) => CO2 + Phosphatidylethanolamine (dioctadec-11-enoyl, n-C18:1) | cytosol | 4.1.1.65 | WP_079736343.1 | -
Glycerol-3-phosphate dehydrogenase (NAD) | Glycerol 3-phosphate + Nicotinamide adenine dinucleotide <=> Dihydroxyacetone phosphate + H+ + Nicotinamide adenine dinucleotide - reduced | cytosol | 1.1.1.94 | WP_079735327.1 | -
Glycerophosphodiester phosphodiesterase (Glycerophosphoglycerol) | Glycerophosphoglycerol + H2O => Glycerol + Glycerol 3-phosphate + H+ | cytosol | 3.1.4.46 | WP_079735769.1 or WP_079736617.1 | -
Phosphatidylglycerol phosphate phosphatase (periplasm, n-C14:0) | H2O + Phosphatidylglycerophosphate (didodecanoyl, n-C12:0) => Phosphatidylglycerol (didodecanoyl, n-C12:0) + Phosphate | periplasm | 3.1.3.27 | - | -
Phospholipase A1 (phosphatidylglycerol, n-C12:0) (periplasm) | H2O + Phosphatidylglycerol (didodecanoyl, n-C12:0) => 2-Acyl-sn-glycero-3-phosphoglycerol (n-C12:0) + Dodecanoate (n-C12:0) + H+ | periplasm | - | WP_079735352.1 | -
Phospholipase A2 (phosphatidylglycerol, n-C12:0) (periplasm) | H2O + Phosphatidylglycerol (didodecanoyl, n-C12:0) => 1-Acyl-sn-glycero-3-phosphoglycerol (n-C12:0) + Dodecanoate (n-C12:0) + H+ | periplasm | - | WP_079735352.1 | -
Lysophospholipase L1 (2-acylglycerophosphoglycerol, n-C12:0) (periplasm) | 1-Acyl-sn-glycero-3-phosphoglycerol (n-C12:0) + H2O => Dodecanoate (n-C12:0) + Glycerophosphoglycerol + H+ | periplasm | - | WP_079734530.1 | -
Glycerophosphodiester phosphodiesterase (Glycerophosphoglycerol) | Glycerophosphoglycerol + H2O => Glycerol + Glycerol 3-phosphate + H+ | periplasm | 3.1.4.46 | - | -
Phosphatidylglycerol phosphate phosphatase (periplasm, n-C14:0) | H2O + Phosphatidylglycerophosphate (ditetradecanoyl, n-C14:0) => Phosphatidylglycerol (ditetradecanoyl, n-C14:0) + Phosphate | periplasm | - | - | -
Phospholipase A1 (phosphatidylglycerol, n-C14:0) (periplasm) | H2O + Phosphatidylglycerol (ditetradecanoyl, n-C14:0) => 2-Acyl-sn-glycero-3-phosphoglycerol (n-C14:0) + H+ + Tetradecanoate (n-C14:0) | periplasm | - | WP_079735352.1 | -
Phospholipase A2 (phosphatidylglycerol, n-C14:0) (periplasm) | H2O + Phosphatidylglycerol (ditetradecanoyl, n-C14:0) => 1-Acyl-sn-glycero-3-phosphoglycerol (n-C14:0) + H+ + Tetradecanoate (n-C14:0) | periplasm | - | WP_079735352.1 | -
Lysophospholipase L1 (2-acylglycerophosphoglycerol, n-C14:0) (periplasm) | 1-Acyl-sn-glycero-3-phosphoglycerol (n-C14:0) + H2O => Glycerophosphoglycerol + H+ + Tetradecanoate (n-C14:0) | periplasm | - | WP_079734530.1 | -
Phosphatidylglycerol phosphate phosphatase (periplasm, n-C14:1) | H2O + Phosphatidylglycerophosphate (ditetradec-7-enoyl, n-C14:1) => Phosphatidylglycerol (ditetradec-7-enoyl, n-C14:1) + Phosphate | periplasm | - | - | -
Phospholipase A1 (phosphatidylglycerol, n-C14:1) (periplasm) | H2O + Phosphatidylglycerol (ditetradec-7-enoyl, n-C14:1) => 2-Acyl-sn-glycero-3-phosphoglycerol (n-C14:1) + H+ + Tetradecenoate (n-C14:1) | periplasm | - | WP_079735352.1 | -
Phospholipase A2 (phosphatidylglycerol, n-C14:1) (periplasm) | H2O + Phosphatidylglycerol (ditetradec-7-enoyl, n-C14:1) => 1-Acyl-sn-glycero-3-phosphoglycerol (n-C14:1) + H+ + Tetradecenoate (n-C14:1) | periplasm | - | WP_079735352.1 | -
Lysophospholipase L1 (2-acylglycerophosphoglycerol, n-C14:1) (periplasm) | 1-Acyl-sn-glycero-3-phosphoglycerol (n-C14:1) + H2O => Glycerophosphoglycerol + H+ + Tetradecenoate (n-C14:1) | periplasm | - | WP_079734530.1 | -
Phosphatidylglycerol phosphate phosphatase (periplasm, n-C16:1) | H2O + Phosphatidylglycerophosphate (dihexadec-9-enoyl, n-C16:1) => Phosphatidylglycerol (dihexadec-9-enoyl, n-C16:1) + Phosphate | periplasm | 3.1.3.27 | - | -
Phospholipase A1 (phosphatidylglycerol, n-C16:1) (periplasm) | H2O + Phosphatidylglycerol (dihexadec-9-enoyl, n-C16:1) => 2-Acyl-sn-glycero-3-phosphoglycerol (n-C16:1) + H+ + Hexadecenoate (n-C16:1) | periplasm | - | WP_079735352.1 | -
Phospholipase A2 (phosphatidylglycerol, n-C16:1) (periplasm) | H2O + Phosphatidylglycerol (dihexadec-9-enoyl, n-C16:1) => 1-Acyl-sn-glycero-3-phosphoglycerol (n-C16:1) + H+ + Hexadecenoate (n-C16:1) | periplasm | - | WP_079735352.1 | -
Lysophospholipase L1 (2-acylglycerophosphoglycerol, n-C16:1) (periplasm) | 1-Acyl-sn-glycero-3-phosphoglycerol (n-C16:1) + H2O => Glycerophosphoglycerol + H+ + Hexadecenoate (n-C16:1) | periplasm | - | WP_079734530.1 | -
Phosphatidylglycerol phosphate phosphatase (periplasm, n-C18:0) | H2O + Phosphatidylglycerophosphate (dioctadecanoyl, n-C18:0) => Phosphatidylglycerol (dioctadecanoyl, n-C18:0) + Phosphate | periplasm | 3.1.3.27 | - | -
Phospholipase A1 (phosphatidylglycerol, n-C18:0) (periplasm) | H2O + Phosphatidylglycerol (dioctadecanoyl, n-C18:0) => 2-Acyl-sn-glycero-3-phosphoglycerol (n-C18:0) + H+ + Octadecanoate (n-C18:0) | periplasm | - | WP_079735352.1 | -
Phospholipase A2 (phosphatidylglycerol, n-C18:0) (periplasm) | H2O + Phosphatidylglycerol (dioctadecanoyl, n-C18:0) => 1-Acyl-sn-glycero-3-phosphoglycerol (n-C18:0) + H+ + Octadecanoate (n-C18:0) | periplasm | - | WP_079735352.1 | -
Lysophospholipase L1 (2-acylglycerophosphoglycerol, n-C18:0) (periplasm) | 1-Acyl-sn-glycero-3-phosphoglycerol (n-C18:0) + H2O => Glycerophosphoglycerol + H+ + Octadecanoate (n-C18:0) | periplasm | - | WP_079734530.1 | -
Phosphatidylglycerol phosphate phosphatase (periplasm, n-C18:1) | H2O + Phosphatidylglycerophosphate (dioctadec-11-enoyl, n-C18:1) => Phosphatidylglycerol (dioctadec-11-enoyl, n-C18:1) + Phosphate | periplasm | 3.1.3.27 | - | -
Phospholipase A1 (phosphatidylglycerol, n-C18:1) (periplasm) | H2O + Phosphatidylglycerol (dioctadec-11-enoyl, n-C18:1) => 2-Acyl-sn-glycero-3-phosphoglycerol (n-C18:1) + H+ + Octadecenoate (n-C18:1) | periplasm | - | WP_079735352.1 | -
Phospholipase A2 (phosphatidylglycerol, n-C18:1) (periplasm) | H2O + Phosphatidylglycerol (dioctadec-11-enoyl, n-C18:1) => 1-Acyl-sn-glycero-3-phosphoglycerol (n-C18:1) + H+ + Octadecenoate (n-C18:1) | periplasm | - | WP_079735352.1 | -
Lysophospholipase L1 (2-acylglycerophosphoglycerol, n-C18:1) (periplasm) | 1-Acyl-sn-glycero-3-phosphoglycerol (n-C18:1) + H2O => Glycerophosphoglycerol + H+ + Octadecenoate (n-C18:1) | periplasm | - | WP_079734530.1 | -
Phospholipase A2 (phosphatidate, n-C12:0) (periplasm) | H2O + 1,2-didodecanoyl-sn-glycerol 3-phosphate => 1-dodecanoyl-sn-glycerol 3-phosphate + Dodecanoate (n-C12:0) + H+ | periplasm | 3.1.1.4 | WP_079735352.1 | -
Lysophospholipase L1 (2-acylglycerophosphotidate, n-C12:0) (periplasm) | 1-dodecanoyl-sn-glycerol 3-phosphate + H2O => Dodecanoate (n-C12:0) + Glycerol 3-phosphate + H+ | periplasm | 3.1.1.5 | WP_079734530.1 | -
Phospholipase A2 (phosphatidate, n-C14:0) (periplasm) | H2O + 1,2-ditetradecanoyl-sn-glycerol 3-phosphate => 1-tetradecanoyl-sn-glycerol 3-phosphate + H+ + Tetradecanoate (n-C14:0) | periplasm | 3.1.1.4 | WP_079735352.1 | -
Lysophospholipase L1 (2-acylglycerophosphotidate, n-C14:0) (periplasm) | 1-tetradecanoyl-sn-glycerol 3-phosphate + H2O => Glycerol 3-phosphate + H+ + Tetradecanoate (n-C14:0) | periplasm | 3.1.1.5 | WP_079734530.1 | -
Phospholipase A2 (phosphatidate, n-C14:1) (periplasm) | H2O + 1,2-ditetradec-7-enoyl-sn-glycerol 3-phosphate => 1-tetradec-7-enoyl-sn-glycerol 3-phosphate + H+ + Tetradecenoate (n-C14:1) | periplasm | 3.1.1.4 | WP_079735352.1 | -
Lysophospholipase L1 (2-acylglycerophosphotidate, n-C14:1) (periplasm) | 1-tetradec-7-enoyl-sn-glycerol 3-phosphate + H2O => Glycerol 3-phosphate + H+ + Tetradecenoate (n-C14:1) | periplasm | 3.1.1.5 | WP_079734530.1 | -
Phospholipase A2 (phosphatidate, n-C16:0) (periplasm) | H2O + 1,2-dihexadecanoyl-sn-glycerol 3-phosphate => 1-hexadecanoyl-sn-glycerol 3-phosphate + H+ + Hexadecanoate (n-C16:0) | periplasm | 3.1.1.4 | WP_079735352.1 | -
Lysophospholipase L1 (2-acylglycerophosphotidate, n-C16:0) (periplasm) | 1-hexadecanoyl-sn-glycerol 3-phosphate + H2O => Glycerol 3-phosphate + H+ + Hexadecanoate (n-C16:0) | periplasm | 3.1.1.5 | WP_079734530.1 | -
Phospholipase A2 (phosphatidate, n-C16:1) (periplasm) | H2O + 1,2-dihexadec-9-enoyl-sn-glycerol 3-phosphate => 1-hexadec-9-enoyl-sn-glycerol 3-phosphate + H+ + Hexadecenoate (n-C16:1) | periplasm | - | WP_079735352.1 | -
Lysophospholipase L1 (2-acylglycerophosphotidate, n-C16:1) (periplasm) | 1-hexadec-9-enoyl-sn-glycerol 3-phosphate + H2O => Glycerol 3-phosphate + H+ + Hexadecenoate (n-C16:1) | periplasm | - | WP_079734530.1 | -
Phospholipase A2 (phosphatidate, n-C18:0) (periplasm) | H2O + 1,2-dioctadecanoyl-sn-glycerol 3-phosphate => 1-octadecanoyl-sn-glycerol 3-phosphate + H+ + Octadecanoate (n-C18:0) | periplasm | 3.1.1.4 | WP_079735352.1 | -
Lysophospholipase L1 (2-acylglycerophosphotidate, n-C18:0) (periplasm) | 1-octadecanoyl-sn-glycerol 3-phosphate + H2O => Glycerol 3-phosphate + H+ + Octadecanoate (n-C18:0) | periplasm | 3.1.1.5 | WP_079734530.1 | -
Phospholipase A2 (phosphatidate, n-C18:1) (periplasm) | H2O + 1,2-dioctadec-11-enoyl-sn-glycerol 3-phosphate => 1-octadec-11-enoyl-sn-glycerol 3-phosphate + H+ + Octadecenoate (n-C18:1) | periplasm | - | WP_079735352.1 | -
Lysophospholipase L1 (2-acylglycerophosphotidate, n-C18:1) (periplasm) | 1-octadec-11-enoyl-sn-glycerol 3-phosphate + H2O => Glycerol 3-phosphate + H+ + Octadecenoate (n-C18:1) | periplasm | - | WP_079734530.1 | -
Phospholipase A2 (phosphatidylethanolamine, n-C12:0) (periplasm) | H2O + Phosphatidylethanolamine (didodecanoyl, n-C12:0) => 1-Acyl-sn-glycero-3-phosphoethanolamine (n-C12:0) + Dodecanoate (n-C12:0) + H+ | periplasm | - | WP_079735352.1 | -
Lysophospholipase L1 (2-acylglycerophosphoethanolamine, n-C12:0) (periplasm) | 1-Acyl-sn-glycero-3-phosphoethanolamine (n-C12:0) + H2O => Dodecanoate (n-C12:0) + Sn-Glycero-3-phosphoethanolamine + H+ | periplasm | - | WP_079734530.1 | -
Phospholipase A2 (phosphatidylethanolamine, n-C14:0) (periplasm) | H2O + Phosphatidylethanolamine (ditetradecanoyl, n-C14:0) => 1-Acyl-sn-glycero-3-phosphoethanolamine (n-C14:0) + H+ + Tetradecanoate (n-C14:0) | periplasm | - | WP_079735352.1 | -
Lysophospholipase L1 (2-acylglycerophosphoethanolamine, n-C14:0) (periplasm) | 1-Acyl-sn-glycero-3-phosphoethanolamine (n-C14:0) + H2O => Sn-Glycero-3-phosphoethanolamine + H+ + Tetradecanoate (n-C14:0) | periplasm | - | WP_079734530.1 | -
Phospholipase A2 (phosphatidylethanolamine, n-C14:1) (periplasm) | H2O + Phosphatidylethanolamine (ditetradec-7-enoyl, n-C14:1) => 1-Acyl-sn-glycero-3-phosphoethanolamine (n-C14:1) + H+ + Tetradecenoate (n-C14:1) | periplasm | - | WP_079735352.1 | -
Lysophospholipase L1 (2-acylglycerophosphoethanolamine, n-C14:1) (periplasm) | 1-Acyl-sn-glycero-3-phosphoethanolamine (n-C14:1) + H2O => Sn-Glycero-3-phosphoethanolamine + H+ + Tetradecenoate (n-C14:1) | periplasm | - | WP_079734530.1 | -
Phospholipase A2 (phosphatidylethanolamine, n-C16:0) (periplasm) | H2O + Phosphatidylethanolamine (dihexadecanoyl, n-C16:0) => 1-Acyl-sn-glycero-3-phosphoethanolamine (n-C16:0) + H+ + Hexadecanoate (n-C16:0) | periplasm | - | WP_079735352.1 | -
Lysophospholipase L1 (2-acylglycerophosphoethanolamine, n-C16:0) (periplasm) | 1-Acyl-sn-glycero-3-phosphoethanolamine (n-C16:0) + H2O => Sn-Glycero-3-phosphoethanolamine + H+ + Hexadecanoate (n-C16:0) | periplasm | - | WP_079734530.1 | -
Phospholipase A2 (phosphatidylethanolamine, n-C16:1) (periplasm) | H2O + Phosphatidylethanolamine (dihexadec-9enoyl, n-C16:1) => 1-Acyl-sn-glycero-3-phosphoethanolamine (n-C16:1) + H+ + Hexadecenoate (n-C16:1) | periplasm | - | WP_079735352.1 | -
Lysophospholipase L1 (2-acylglycerophosphoethanolamine, n-C16:1) (periplasm) | 1-Acyl-sn-glycero-3-phosphoethanolamine (n-C16:1) + H2O => Sn-Glycero-3-phosphoethanolamine + H+ + Hexadecenoate (n-C16:1) | periplasm | - | WP_079734530.1 | -
Phospholipase A2 (phosphatidylethanolamine, n-C18:0) (periplasm) | H2O + Phosphatidylethanolamine (dioctadecanoyl, n-C18:0) => 1-Acyl-sn-glycero-3-phosphoethanolamine (n-C18:0) + H+ + Octadecanoate (n-C18:0) | periplasm | - | WP_079735352.1 | -
Lysophospholipase L1 (2-acylglycerophosphoethanolamine, n-C18:0) (periplasm) | 1-Acyl-sn-glycero-3-phosphoethanolamine (n-C18:0) + H2O => Sn-Glycero-3-phosphoethanolamine + H+ + Octadecanoate (n-C18:0) | periplasm | - | WP_079734530.1 | -
Phospholipase A2 (phosphatidylethanolamine, n-C18:1) (periplasm) | H2O + Phosphatidylethanolamine (dioctadec-11-enoyl, n-C18:1) => 1-Acyl-sn-glycero-3-phosphoethanolamine (n-C18:1) + H+ + Octadecenoate (n-C18:1) | periplasm | - | WP_079735352.1 | -
Lysophospholipase L1 (2-acylglycerophosphoethanolamine, n-C18:1) (periplasm) | 1-Acyl-sn-glycero-3-phosphoethanolamine (n-C18:1) + H2O => Sn-Glycero-3-phosphoethanolamine + H+ + Octadecenoate (n-C18:1) | periplasm | - | WP_079734530.1 | -
Phospholipase A2 (phosphatidylglycerol, n-C16:0) (periplasm) | H2O + Phosphatidylglycerol (dihexadecanoyl, n-C16:0) => 1-Acyl-sn-glycero-3-phosphoglycerol (n-C16:0) + H+ + Hexadecanoate (n-C16:0) | periplasm | - | WP_079735352.1 | -
Lysophospholipase L1 (2-acylglycerophosphoglycerol, n-C16:0) (periplasm) | 1-Acyl-sn-glycero-3-phosphoglycerol (n-C16:0) + H2O => Glycerophosphoglycerol + H+ + Hexadecanoate (n-C16:0) | periplasm | - | WP_079734530.1 | -

Subsystem: Glycerophospholipid metabolism